Archaeosine-tRNA biosynthesis in Natronorubrum bangense JCM 10635

Class: tRNA modification. Proteins placed by automatic annotation (unreviewed entries).

Member: tRNA-guanine(15) transglycosylase (EC 2.4.2.48). Genes: tgtA (C494_11725, L9WET1)
  guanosine(15) in tRNA + 7-cyano-7-carbaguanine = 7-cyano-7-carbaguanosine(15) in tRNA + guanine [RHEA:43164]
Other members. Genes: C494_11675 (L9WES2)
